Pathway: beta-Alanine metabolism - Luteibacter flocculans
KEGG pathway lfl00410
Organism: Luteibacter flocculans (Prokaryotes > Bacteria > other Gammaproteobacteria > Luteibacter)
Genes are placed on KEGG's reference pathway by orthology. The organism may not use every step.
Class: Metabolism > Metabolism of other amino acids

## Reactions
  Propenoyl-CoA <=> 3-Hydroxypropionyl-CoA. 3-Hydroxypropionyl-CoA <=> Propenoyl-CoA + H2O (R03045, EC 4.2.1.17). Catalysed by 3-hydroxyacyl-CoA dehydrogenase / enoyl-CoA hydratase / 3-hydroxybutyryl-CoA epimerase: IM816_07385.
  3-Oxopropanoate => Acetyl-CoA. 3-Oxopropanoate + CoA + NAD+ <=> Acetyl-CoA + CO2 + NADH + H+ (R00705, EC 1.2.1.18, 1.2.1.27). Catalysed by malonate-semialdehyde dehydrogenase (acetylating) / methylmalonate-semialdehyde dehydrogenase: IM816_15040.
  3-Oxopropanoate => Acetyl-CoA. 3-Oxopropanoate + CoA + NADP+ <=> Acetyl-CoA + CO2 + NADPH + H+ (R00706, EC 1.2.1.18). Catalysed by malonate-semialdehyde dehydrogenase (acetylating) / methylmalonate-semialdehyde dehydrogenase: IM816_15040.
  beta-Alanine <=> 3-Oxopropanoate. beta-Alanine + 2-Oxoglutarate <=> 3-Oxopropanoate + L-Glutamate (R00908, EC 2.6.1.19). Catalysed by 4-aminobutyrate aminotransferase / (S)-3-amino-2-methylpropionate transaminase / 5-aminovalerate transaminase: IM816_14030.
  beta-Alanine => Pantothenate. ATP + (R)-Pantoate + beta-Alanine <=> AMP + Diphosphate + Pantothenate (R02473, EC 6.3.2.1). Catalysed by pantoate--beta-alanine ligase: IM816_11635.
  L-Aspartate => beta-Alanine. L-Aspartate <=> beta-Alanine + CO2 (R00489, EC 4.1.1.11). Catalysed by aspartate 1-decarboxylase: IM816_11630.
  3-Aminopropanal => beta-Alanine. 3-Aminopropanal + NAD+ + H2O <=> beta-Alanine + NADH + H+ (R00904, EC 1.2.1.3). Catalysed by aldehyde dehydrogenase (NAD+): IM816_06295, IM816_12290.
  4-Aminobutyraldehyde => 4-Aminobutanoate. 4-Aminobutyraldehyde + NAD+ + H2O <=> 4-Aminobutanoate + NADH + H+ (R02549, EC 1.2.1.3). Catalysed by aldehyde dehydrogenase (NAD+): IM816_06295, IM816_12290.
